Beta-carotene biosynthesis in Fusarium sarcochroum

Class: Carotenoid biosynthesis. Proteins placed by automatic annotation (unreviewed entries).

Member: lycopene beta-cyclase (EC 5.5.1.19); 15-cis-phytoene synthase (EC 2.5.1.32). Genes: FSARC_759 (A0A8H4XF08)
  all-trans-lycopene = gamma-carotene [RHEA:32219]
  gamma-carotene = all-trans-beta-carotene [RHEA:32239]
  2 (2E,6E,10E)-geranylgeranyl diphosphate = 15-cis-phytoene + 2 diphosphate [RHEA:34475]
